A KEGG organism pathway
Organism: Helobdella robusta (Eukaryotes > Animals > other Protostomes > Annelids)
The steps and any description are KEGG's general ones. This genome's genes are matched to them by orthology.

## Interactions and regulation (reference wiring, genes placed by orthology)
* HELRODRAFT_96941 [CTU1] activates HELRODRAFT_194202 [CTU2].
* HELRODRAFT_162338 [iscS] activates HELRODRAFT_106930 [MOCS3].
* HELRODRAFT_98446 [URM1] activates HELRODRAFT_106930 [MOCS3].
* HELRODRAFT_71670 [MOCS2B] binds HELRODRAFT_106930 [MOCS3].

## Genes
* HELRODRAFT_162338: hypothetical protein [K04487; EC 2.8.1.7]
* HELRODRAFT_98446: hypothetical protein [K12161]
* HELRODRAFT_106930: hypothetical protein [K11996; EC 2.7.7.80, 2.8.1.11]
* HELRODRAFT_96941: hypothetical protein [K14168; EC 2.7.7.-]
* HELRODRAFT_194202: hypothetical protein [K14169]
* HELRODRAFT_71670: hypothetical protein [K03635; EC 2.8.1.12]

Name of this pathway: Sulfur relay system - Helobdella robusta
KEGG pathway hro04122
Class: Genetic Information Processing > Folding, sorting and degradation
